Organism: Methanobrevibacter gottschalkii DSM 11977. Proteins placed by automatic annotation (unreviewed entries).

Sub-pathway: 5-phospho-alpha-D-ribose 1-diphosphate from D-ribose 5-phosphate (route I)
Step 1 of 1: ribose-phosphate diphosphokinase (EC 2.7.6.1). Genes: prs (EDC42_1122, A0A3N5B3B1)
  D-ribose 5-phosphate + ATP = 5-phospho-alpha-D-ribose 1-diphosphate + AMP + H(+) [RHEA:15609]

Pathway: 5-phospho-alpha-D-ribose 1-diphosphate biosynthesis (metabolic intermediate biosynthesis) in Methanobrevibacter gottschalkii DSM 11977.
